Valine, leucine and isoleucine degradation in Empedobacter falsenii
Subsystem of 343874.12 (emmamglass/ProbioticsAndWomensHealth), a genome-scale metabolic model of Empedobacter falsenii. It holds 14 reactions and 19 genes.
The model file names no subsystems; reactions are grouped by the subsystem or pathway that their identifiers have in BiGG, VMH, KEGG or MetaCyc, so a group may be only a fragment of its pathway.
Identifiers like efal:FH779_09445 are KEGG genes, often of other species, which seem to stand in for this genome's matching genes.

1. Valine Transaminase (rxn38055_c), EC 2.6.1.42, 2.6.1.6
   L-Valine + 2-Oxoglutarate <-> 3-Methyl-2-oxobutanoate + L-Glutamate  (cytosol)
   Genes: efal:FH779_09445 or efal:FH779_02555

2. Isoleucine Transaminase (rxn38053_c), EC 2.6.1.42
   L-Isoleucine + 2-Oxoglutarate <-> 3MOP + L-Glutamate  (cytosol)
   Genes: efal:FH779_09445 or efal:FH779_02555

3. BRANCHED-CHAINAMINOTRANSFERLEU-RXN (rxn38054_c), EC 2.6.1.42, 2.6.1.6, 2.6.1.67
   L-Leucine + 2-Oxoglutarate <-> 4MOP + L-Glutamate  (cytosol)
   Genes: efal:FH779_09445 or efal:FH779_02555

4. 3-methyl-2-oxobutanoate dehydrogenase, 4-Methyl-2-oxopentanoate transforming (rxn35554_c), EC 1.2.4.4
   TPP + H+ + 4MOP <-> 3-Methyl-1-hydroxybutyl-TPP + CO2  (cytosol)
   Genes: efal:FH779_08175 or rar:RIA_1891 or sta:STHERM_c19760 or vbs:EGM51_15505

5. 3-methyl-2-oxobutanoate dehydrogenase, 3-Methyl-2-oxopentanoate transforming (rxn35553_c), EC 1.2.4.4
   TPP + H+ + 3MOP <-> 2-Methyl-1-hydroxybutyl-TPP + CO2  (cytosol)
   Genes: efal:FH779_08175 or rar:RIA_1891 or sta:STHERM_c19760 or vbs:EGM51_15505

6. 3-methyl-2-oxobutanoate dehydrogenase (rxn35549_c), EC 1.2.4.4
   TPP + H+ + 3-Methyl-2-oxobutanoate <-> CO2 + 2-Methyl-1-hydroxypropyl-TPP  (cytosol)
   Genes: efal:FH779_08175 or rar:RIA_1891 or sta:STHERM_c19760 or vbs:EGM51_15505

7. 3-methyl-2-oxobutanoate dehydrogenase, 2-Methyl-1-hydroxypropyl-ThPP transforming (rxn35551_c), EC 1.2.4.4
   2-Methyl-1-hydroxypropyl-TPP + Lipoamide <-> TPP + S-(2-Methylpropionyl)-dihydrolipoamide  (cytosol)
   Genes: efal:FH779_08175 or rar:RIA_1891 or sta:STHERM_c19760 or vbs:EGM51_15505

8. (R)-Methylmalonyl-Coa Coa-Carbonylmutase (rxn20202_c), EC 5.4.99.2
   L-methylmalonyl-CoA <-> Succinyl-CoA  (cytosol)
   Genes: efal:FH779_00415 or efal:FH779_11015 or lis:LIL_20263 or pfla:Pflav_041560

9. Acetyl-Coa C-Acyltransferase (rxn33120_c), EC 2.3.1.16, 2.3.1.9
   2-Methylacetoacetyl-CoA + CoA <-> Acetyl-CoA + Propionyl-CoA  (cytosol)
   Genes: efal:FH779_02870 or fsn:GS03_00116

10. 3-Hydroxy-2-methylpropanoate:NAD+ oxidoreductase (rxn35544_c), EC 1.1.1.31, 1.1.1.35
   (2R)-3-hydroxy-2-methylpropanoate + NAD <-> (2S)-2-methyl-3-oxopropanoate + NADH + H+  (cytosol)
   Genes: agg:C1N71_08175

11. Methylmalonyl-Coa Epimerase (rxn01996_c), EC 5.1.99.1
   L-methylmalonyl-CoA <-> D-methylmalonyl-CoA  (cytosol)
   Genes: efal:FH779_03555

12. (S)-Methylmalonate semialdehyde:NAD+ oxidoreductase (rxn32720_c), EC 1.2.1.3
   3-Oxo-2-methylpropanoate + H2O + NAD <-> Methylmalonate + NADH + 2 H+  (cytosol)
   Genes: efal:FH779_10450 or efal:FH779_08560 or sld:T261_0279

13. Beta-Methylcrotonyl-Coa Carboxylase (rxn27997_c), EC 6.4.1.4
   ATP + H2CO3 + Dimethylacryloyl-CoA -> 3-Methylglutaconyl-CoA + ADP + Phosphate + H+  (cytosol)
   Genes: efal:FH779_02035

14. Methylglutaconyl-Coa Hydratase (rxn32471_c), EC 4.2.1.18
   HMG-CoA <-> H2O + 3-Methylglutaconyl-CoA  (cytosol)
   Genes: efal:FH779_08245

Genes: efal:FH779_09445, efal:FH779_02555, efal:FH779_08175, rar:RIA_1891, sta:STHERM_c19760, vbs:EGM51_15505, efal:FH779_00415, efal:FH779_11015, lis:LIL_20263, pfla:Pflav_041560, efal:FH779_02870, fsn:GS03_00116, agg:C1N71_08175, efal:FH779_03555, efal:FH779_10450, efal:FH779_08560, sld:T261_0279, efal:FH779_02035, efal:FH779_08245